# Folate biosynthesis - Tenacibaculum vairaonense
KEGG pathway tvai00790
Organism: Tenacibaculum vairaonense (Prokaryotes > Bacteria > Bacteroidota > Tenacibaculum)
The steps and any description are KEGG's general ones. This genome's genes are matched to them by orthology.
Only part of this genome's gene assignments is listed here.
Class: Metabolism > Metabolism of cofactors and vitamins

## Reactions
- GTP => Formamidopyrimidine nucleoside triphosphate. GTP + H2O <=> Formamidopyrimidine nucleoside triphosphate (R00428, EC 3.5.4.16). Catalysed by GTP cyclohydrolase IA: folE (T19A02B_0550), folE (T19A02B_1233), folE (T19A02B_3954).
- Formamidopyrimidine nucleoside triphosphate => 2,5-Diaminopyrimidine nucleoside triphosphate. Formamidopyrimidine nucleoside triphosphate + H2O <=> 2,5-Diaminopyrimidine nucleoside triphosphate + Formate (R05046, EC 3.5.4.16). Catalysed by GTP cyclohydrolase IA: folE.
- 2,5-Diaminopyrimidine nucleoside triphosphate <=> 2,5-Diamino-6-(5'-triphosphoryl-3',4'-trihydroxy-2'-oxopentyl)-amino-4-oxopyrimidine (R05048, EC 3.5.4.16). Catalysed by GTP cyclohydrolase IA: folE.
- 2,5-Diamino-6-(5'-triphosphoryl-3',4'-trihydroxy-2'-oxopentyl)-amino-4-oxopyrimidine => 7,8-Dihydroneopterin 3'-triphosphate. 7,8-Dihydroneopterin 3'-triphosphate + H2O <=> 2,5-Diamino-6-(5'-triphosphoryl-3',4'-trihydroxy-2'-oxopentyl)-amino-4-oxopyrimidine (R04639, EC 3.5.4.16). Catalysed by GTP cyclohydrolase IA: folE.
- 6-(Hydroxymethyl)-7,8-dihydropterin => Dihydropteroate. 6-(Hydroxymethyl)-7,8-dihydropterin + 4-Aminobenzoate <=> Dihydropteroate + H2O (R03066, EC 2.5.1.15). Catalysed by dihydropteroate synthase: folP (T19A02B_2304).
- 6-Hydroxymethyl-7,8-dihydropterin diphosphate => Dihydropteroate. 6-Hydroxymethyl-7,8-dihydropterin diphosphate + 4-Aminobenzoate <=> Diphosphate + Dihydropteroate (R03067, EC 2.5.1.15). Catalysed by dihydropteroate synthase: folP.
- GTP => 2,5-Diamino-6-(5-phospho-D-ribosylamino)pyrimidin-4(3H)-one. GTP + 4 H2O <=> Formate + 2,5-Diamino-6-(5-phospho-D-ribosylamino)pyrimidin-4(3H)-one + 2 Orthophosphate (R00425, EC 3.5.4.25). Catalysed by 3,4-dihydroxy 2-butanone 4-phosphate synthase / GTP cyclohydrolase II: ribBA (T19A02B_1106).
- 6-Carboxy-5,6,7,8-tetrahydropterin => 7-Carboxy-7-carbaguanine. 6-Carboxy-5,6,7,8-tetrahydropterin <=> 7-Carboxy-7-carbaguanine + Ammonia (R10002, EC 4.3.99.3). Catalysed by 7-carboxy-7-deazaguanine synthase: queE (T19A02B_0847).
- (8S)-3',8-Cyclo-7,8-dihydroguanosine 5'-triphosphate => Precursor Z. (8S)-3',8-Cyclo-7,8-dihydroguanosine 5'-triphosphate + H2O <=> Precursor Z + Diphosphate (R11372, EC 4.6.1.17). Catalysed by cyclic pyranopterin monophosphate synthase: moaC (T19A02B_2921).
- Molybdopterin => Adenylated molybdopterin. ATP + Molybdopterin <=> Diphosphate + Adenylated molybdopterin (R09726, EC 2.7.7.75). Catalysed by molybdopterin adenylyltransferase: mog (T19A02B_0635).
